EMBL GEMs Sporosarcina ureae P17a: Glutamate metabolism
Organism: Sporosarcina ureae P17a
3 reactions and 3 genes.
The model file names no subsystems; reactions are grouped by the subsystem or pathway that their identifiers have in BiGG, VMH, KEGG or MetaCyc, so a group may be only a fragment of its pathway.

1. Glutamine synthetase (GLNS), EC 6.3.1.2
   ATP + L-Glutamate + Ammonium => ADP + L-Glutamine + H+ + Phosphate  (cytosol)
   Genes: WP_083033767.1

2. Glutamate dehydrogenase  NAD (GLUDxi), EC 1.4.1.4
   L-Glutamate + H2O + NAD+ => 2-Oxoglutarate + H+ + NADH + Ammonium  (cytosol)
   Genes: WP_083032889.1

3. Glutamate dehydrogenase (NADP) (GLUDy), EC 1.4.1.4
   L-Glutamate + H2O + NADP+ <=> 2-Oxoglutarate + H+ + NADPH + Ammonium  (cytosol)
   Genes: WP_083032643.1